Amino acid metabolism > amino acid racemization > PLP-dependent serine racemase
Tripterygium wilfordii, MapMan bin assignment (PLAZA 5.0)

Identifier: 4.3.1
Parent bin: Amino acid metabolism > amino acid racemization

Genes assigned to this bin (1):
- TWI81G0248
